Taurine and hypotaurine metabolism - Streptomyces phaeolivaceus
KEGG pathway sphv00430
Organism: Streptomyces phaeolivaceus (Prokaryotes > Bacteria > Actinomycetota > Streptomyces)
The steps and any description are KEGG's general ones. This genome's genes are matched to them by orthology.
Class: Metabolism > Metabolism of other amino acids

## Phosphate acetyltransferase-acetate kinase pathway, acetyl-CoA => acetate (module M00579, complete in this genome)
Step 1: Acetyl-CoA <=> Acetyl phosphate. Acetyl-CoA + Orthophosphate <=> CoA + Acetyl phosphate (R00230, EC 2.3.1.8). Catalysed by phosphate acetyltransferase: F9278_34150.
Step 2: Acetyl phosphate <=> Acetate. ATP + Acetate <=> ADP + Acetyl phosphate (R00315, EC 2.7.2.1). Catalysed by acetate kinase: F9278_34145.

## Further reactions
* L-Cysteate => Taurine. L-Cysteate <=> Taurine + CO2 (R01682, EC 4.1.1.15). Catalysed by glutamate decarboxylase: F9278_29005.
* 2-Oxoglutarate + Taurine => L-Glutamate + Sulfoacetaldehyde. Taurine + 2-Oxoglutarate <=> Sulfoacetaldehyde + L-Glutamate (R01684, EC 2.6.1.55). Catalysed by taurine---2-oxoglutarate transaminase: F9278_26735.
* L-Glutamate => 2-Oxoglutarate. L-Glutamate + NAD+ + H2O <=> 2-Oxoglutarate + Ammonia + NADH + H+ (R00243, EC 1.4.1.2). Catalysed by glutamate dehydrogenase: F9278_18350.
* Taurine => 5-L-Glutamyl-taurine. (5-L-Glutamyl)-peptide + Taurine <=> Peptide + 5-L-Glutamyl-taurine (R01687, EC 2.3.2.2). Catalysed by gamma-glutamyltranspeptidase / glutathione hydrolase: ggt (F9278_39270), F9278_39350.
* L-Alanine <=> Pyruvate. L-Alanine + NAD+ + H2O <=> Pyruvate + Ammonia + NADH + H+ (R00396, EC 1.4.1.1). Catalysed by alanine dehydrogenase: ald (F9278_08700).
* 3-Sulfino-L-alanine => Hypotaurine. 3-Sulfino-L-alanine <=> Hypotaurine + CO2 (R02466, EC 4.1.1.15). Catalysed by glutamate decarboxylase: F9278_29005.

## Modules complete in this genome
* Phosphate acetyltransferase-acetate kinase pathway, acetyl-CoA => acetate (M00579)
